Organism: Desulfosarcina alkanivorans PL12, genome GCF_009688945.1 (Thermodesulfobacteriota); 8 of 12 orthologous groups of one pathway present.

- ribA, GTP cyclohydrolase II (COG0807; EC 3.5.4.25): DSCA_RS15010 (WP_155317197.1, 408 aa)
- ArfB, 2-amino-5-formylamino-6-ribosylaminopyrimidin-4-one 5'-monophosphate deformylase (COG1402; EC 3.5.1.102): DSCA_RS18860 (WP_155317894.1, 257 aa), DSCA_RS20990 (WP_155318292.1, 785 aa)
- RibD1, Diaminohydroxyphosphoribosylaminopyrimidine deaminase (COG0117; EC 3.5.4.26): DSCA_RS15000 (WP_155317195.1, 366 aa)
- RibD2, 5-amino-6-(5-phosphoribosylamino)uracil reductase (COG1985; EC 1.1.1.193): DSCA_RS15000 (WP_155317195.1, 366 aa)
- RibB, 3,4-dihydroxy-2-butanone 4-phosphate synthase (COG0108; EC 4.1.99.12): DSCA_RS15010 (WP_155317197.1, 408 aa)
- RibE, 6,7-dimethyl-8-ribityllumazine synthase (COG0054; EC 2.5.1.78): DSCA_RS15015 (WP_155317198.1, 157 aa)
- RibC, Riboflavin synthase (COG0307; EC 2.5.1.9): DSCA_RS15005 (WP_155317196.1, 221 aa)
- RibF1, FAD synthase (COG0196; EC 2.7.7.2): DSCA_RS06735 (WP_155315697.1, 315 aa)
Not found in this genome: gch3 (COG2429), RibCA (COG1731), RifK (COG1339), RibL (COG0615)

Pathway or system: Riboflavin/FAD biosynthesis.
